Menaquinone biosynthesis in Dichelobacter nodosus VCS1703A

Genome GCF_000015345.1 (Gammaproteobacteria); 5 of 12 orthologous groups present.

- MenH, 2-succinyl-6-hydroxy-2,4-cyclohexadiene-1-carboxylate synthase (COG0596; EC 4.2.99.20): DNO_RS02840 (WP_012030916.1, 249 aa)
  5-enolpyruvoyl-6-hydroxy-2-succinyl-cyclohex-3-ene-1-carboxylate = (1R,6R)-6-hydroxy-2-succinyl-cyclohexa-2,4-diene-1-carboxylate + pyruvate
- MenE/FadK, O-succinylbenzoic acid-CoA ligase (COG0318; EC 6.2.1.26): DNO_RS04935 (WP_012031314.1, 571 aa)
  2-succinylbenzoate + ATP + CoA = 2-succinylbenzoyl-CoA + AMP + diphosphate
- FadM, 1,4-dihydroxy-2-naphthoyl-CoA hydrolase (COG0824; EC 3.1.2.28): DNO_RS02800 (WP_012030908.1, 133 aa)
  1,4-dihydroxy-2-naphthoyl-CoA + H2O = 1,4-dihydroxy-2-naphthoate + CoA + H(+)
- MenA, 1,4-dihydroxy-2-naphthoate polyprenyltransferase (COG1575; EC 2.5.1.74): DNO_RS03470 (WP_012031042.1, 295 aa)
  an all-trans-polyprenyl diphosphate + 1,4-dihydroxy-2-naphthoate + H(+) = a 2-demethylmenaquinol + CO2 + diphosphate
- MtnN, Futalosine hydrolase (COG0775; EC 3.2.2.26): DNO_RS03040 (WP_012030957.1, 229 aa)
  futalosine + H2O = dehypoxanthine futalosine + hypoxanthine
Not found in this genome: MenF (COG1169), MenD (COG1165), MenC (COG1441), MenB (COG0447), MqnA (COG1427), Add (COG1816), MqnD (COG2107)
